Organism: Pseudonocardia asaccharolytica DSM 44247 = NBRC 16224. Proteins placed by automatic annotation (unreviewed entries).

Sub-pathway: L-alanine and anthranilate from L-kynurenine
Step 1 of 1: kynureninase (EC 3.7.1.3). Genes: kynU (PA7_25130, A0A511D1K6)
  3-hydroxy-L-kynurenine + H2O = 3-hydroxyanthranilate + L-alanine + H(+) [RHEA:25143]
  L-kynurenine + H2O = anthranilate + L-alanine + H(+) [RHEA:16813]

Pathway: L-kynurenine degradation (amino-acid degradation) in Pseudonocardia asaccharolytica DSM 44247 = NBRC 16224.
